Organism: Mucinivorans hirudinis, genome GCA_000723505.1 (Bacteroidota); 5 of 5 orthologous groups of one pathway present.

- GcvP1, Glycine cleavage system protein P (pyridoxal-binding), N-terminal domain (COG0403; EC 1.4.4.2): BN938_2747 (CDN32815.1, 953 aa)
  N(6)-[(R)-lipoyl]-L-lysyl-[glycine-cleavage complex H protein] + glycine + H(+) = N(6)-[(R)-S(8)-aminomethyldihydrolipoyl]-L-lysyl-[glycine-cleavage complex H protein] + CO2
- GcvP2, Glycine cleavage system protein P (pyridoxal-binding), C-terminal domain (COG1003; EC 1.4.4.2): BN938_2747 (CDN32815.1, 953 aa)
  N(6)-[(R)-lipoyl]-L-lysyl-[glycine-cleavage complex H protein] + glycine + H(+) = N(6)-[(R)-S(8)-aminomethyldihydrolipoyl]-L-lysyl-[glycine-cleavage complex H protein] + CO2
- GcvT, Glycine cleavage system protein T (aminomethyltransferase) (COG0404; EC 2.1.2.10): BN938_0961 (CDN31060.1, 365 aa)
  N(6)-[(R)-S(8)-aminomethyldihydrolipoyl]-L-lysyl-[protein] + (6S)-5,6,7,8-tetrahydrofolate = N(6)-[(R)-dihydrolipoyl]-L-lysyl-[protein] + (6R)-5,10-methylene-5,6,7,8-tetrahydrofolate + NH4(+)
- GcvH, Glycine cleavage system protein H (lipoate-binding) (COG0509): BN938_0921 (CDN31020.1, 143 aa)
- Lpd, Dihydrolipoyl dehydrogenase (COG1249; EC 1.8.1.4): BN938_0188 (CDN30294.1, 456 aa)
  N(6)-[(R)-dihydrolipoyl]-L-lysyl-[protein] + NAD(+) = N(6)-[(R)-lipoyl]-L-lysyl-[protein] + NADH + H(+)

Pathway or system: Glycine cleavage.
